NAD(+) biosynthesis in Qipengyuania aquimaris

Class: Cofactor biosynthesis. Proteins placed by automatic annotation (unreviewed entries).

Sub-pathway: iminoaspartate from L-aspartate (oxidase route)
Step 1 of 1: L-aspartate oxidase (EC 1.4.3.16). Genes: nadB (GRI34_09925, A0A6I4TNQ4)
  L-aspartate + O2 = iminosuccinate + H2O2 [RHEA:25876]

Sub-pathway: quinolinate from L-kynurenine
Step 2 of 3: kynureninase (EC 3.7.1.3). Genes: kynU (GRI34_11765, A0A6I4TRQ1)
  3-hydroxy-L-kynurenine + H2O = 3-hydroxyanthranilate + L-alanine + H(+) [RHEA:25143]
  L-kynurenine + H2O = anthranilate + L-alanine + H(+) [RHEA:16813]

Sub-pathway: quinolinate from iminoaspartate
Step 1 of 1: quinolinate synthase (EC 2.5.1.72). Genes: nadA (GRI34_00585, A0A6I4TFN4)
  iminosuccinate + dihydroxyacetone phosphate = quinolinate + phosphate + 2 H2O + H(+) [RHEA:25888]

Sub-pathway: nicotinate D-ribonucleotide from quinolinate
Step 1 of 1: nicotinate-nucleotide diphosphorylase (carboxylating) (EC 2.4.2.19). Genes: nadC (GRI34_10540, A0A6I4TP19)
  nicotinate beta-D-ribonucleotide + CO2 + diphosphate = quinolinate + 5-phospho-alpha-D-ribose 1-diphosphate + 2 H(+) [RHEA:12733]

Sub-pathway: deamido-NAD(+) from nicotinate D-ribonucleotide
Step 1 of 1: nicotinate-nucleotide adenylyltransferase (EC 2.7.7.18). Genes: nadD (GRI34_11095, A0A6I4TM01)
  nicotinate beta-D-ribonucleotide + ATP + H(+) = deamido-NAD(+) + diphosphate [RHEA:22860]

Sub-pathway: NAD(+) from deamido-NAD(+) (L-Gln route)
Step 1 of 1: NAD(+) synthase (glutamine-hydrolyzing) (EC 6.3.5.1). Genes: nadE (GRI34_06205, A0A6I4TJA3)
  deamido-NAD(+) + L-glutamine + ATP + H2O = L-glutamate + AMP + diphosphate + NAD(+) + H(+) [RHEA:24384]
